RrC1338_p3 targets
Raphanus raphanistrum, PlantRegMap

Method: promoter scan with the factor's binding motif, no further support

Genes with the motif in their promoter (231):
RrC10246_p2, RrC10271_p1, RrC10484_p3, RrC1051_p4, RrC10548_p1, RrC10789_p1, RrC10910_p1, RrC1099_p2, RrC11055_p2, RrC11188_p1, RrC11241_p1, RrC113_p2, RrC11493_p1, RrC11505_p1, RrC1159_p1, RrC11656_p1, RrC1174_p4, RrC11857_p1, RrC1200_p7, RrC12041_p2, RrC1211_p3, RrC1221_p2, RrC12317_p1, RrC1233_p4, RrC12493_p2,
RrC12549_p1, RrC12561_p1, RrC12609_p2, RrC1300_p1, RrC133_p7, RrC13519_p1, RrC13554_p2, RrC13575_p2, RrC13580_p1, RrC13584_p1, RrC14029_p1, RrC1424_p1, RrC1427_p5, RrC1427_p6, RrC14290_p1, RrC14311_p1, RrC1454_p3, RrC1475_p2, RrC14893_p2, RrC1489_p8, RrC15157_p1, RrC15191_p1, RrC15422_p1, RrC15458_p1, RrC15578_p1,
RrC15580_p1, RrC15813_p2, RrC1582_p2, RrC15868_p1, RrC160_p2, RrC160_p3, RrC1621_p4, RrC16246_p1, RrC16425_p1, RrC16698_p2, RrC16862_p1, RrC1687_p1, RrC16_p1, RrC1701_p3, RrC17067_p2, RrC170_p1, RrC1742_p7, RrC17495_p1, RrC1776_p4, RrC17816_p2, RrC17831_p1, RrC1801_p4, RrC18197_p1, RrC1829_p1, RrC182_p5,
RrC18365_p1, RrC1877_p4, RrC1897_p4, RrC19222_p1, RrC192_p5, RrC19775_p1, RrC19853_p1, RrC2011_p3, RrC2011_p4, RrC2066_p4, RrC20672_p1, RrC20788_p1, RrC2086_p1, RrC2108_p5, RrC2181_p6, RrC2194_p3, RrC22108_p1, RrC222_p4, RrC2243_p4, RrC22640_p1, RrC2308_p3, RrC2321_p2, RrC2409_p3, RrC24238_p1, RrC246_p7,
RrC2470_p4, RrC2480_p3, RrC2481_p5, RrC2504_p2, RrC25345_p2, RrC25521_p1, RrC2569_p2, RrC2660_p1, RrC2668_p1, RrC26944_p1, RrC2705_p2, RrC270_p4, RrC27284_p1, RrC2738_p1, RrC27582_p1, RrC2772_p1, RrC2799_p3, RrC2799_p4, RrC2971_p3, RrC3060_p1, RrC30615_p1, RrC31215_p1, RrC3140_p1, RrC31535_p1, RrC321_p4,
RrC3222_p3, RrC3222_p4, RrC3336_p1, RrC3338_p2, RrC342_p2, RrC3450_p1, RrC34_p2, RrC34_p3, RrC3531_p4, RrC35363_p1, RrC364_p6, RrC3698_p1, RrC3704_p4, RrC3836_p1, RrC3875_p4, RrC391_p2, RrC3953_p3, RrC3973_p1, RrC4141_p2, RrC4168_p1, RrC418_p4, RrC41_p5, RrC42061_p1, RrC4206_p3, RrC423_p2,
RrC4251_p1, RrC4292_p3, RrC451_p6, RrC4534_p1, RrC4565_p5, RrC4688_p1, RrC468_p9, RrC481_p1, RrC4821_p2, RrC48_p13, RrC4904_p2, RrC4905_p4, RrC4931_p3, RrC505_p3, RrC5060_p1, RrC5112_p3, RrC5167_p3, RrC524_p3, RrC5258_p3, RrC5328_p2, RrC5395_p1, RrC5473_p1, RrC5531_p1, RrC566_p4, RrC5693_p2,
RrC5696_p1, RrC5717_p1, RrC5777_p2, RrC5924_p1, RrC600_p3, RrC612_p1, RrC621_p3, RrC6286_p2, RrC6313_p2, RrC6318_p4, RrC640_p4, RrC6537_p2, RrC6578_p1, RrC6605_p1, RrC6665_p2, RrC6789_p2, RrC678_p4, RrC6824_p2, RrC6825_p1, RrC6984_p2, RrC7008_p1, RrC711_p2, RrC7185_p3, RrC727_p2, RrC7294_p1,
RrC732_p10, RrC7712_p1, RrC7712_p2, RrC7870_p3, RrC8063_p1, RrC8198_p2, RrC8232_p2, RrC8267_p1, RrC8283_p1, RrC8283_p3, RrC832_p2, RrC84_p9, RrC8500_p1, RrC8518_p1, RrC864_p6, RrC865_p1, RrC8732_p2, RrC875_p2, RrC8976_p3, RrC934_p4, RrC938_p3, RrC9440_p3, RrC9508_p2, RrC9627_p1, RrC9639_p1,
RrC963_p2, RrC9663_p1, RrC9863_p1, RrC9882_p1, RrC9949_p1, RrC995_p5
